Complex: Predicted complex GPRC5A-SLC14A1-VMA12
Organism: Homo sapiens
Complex Portal accession: CPX-24204

Components:
1. SLC14A1 (Urea transporter 1, UniProt Q13336)
2. VMA12 (Vacuolar ATPase assembly protein VMA12, UniProt Q8N511)
3. GPRC5A (Retinoic acid-induced protein 3, UniProt Q8NFJ5)

hu.MAP: huMAP3_04056.1
Evidence: machine learning method evidence used in automatic assertion (ECO:0008004)